Organism: Pseudalgibacter alginicilyticus. Proteins placed by automatic annotation (unreviewed entries).

Sub-pathway: sulfite from sulfate
Step 2 of 3: adenylyl-sulfate kinase (EC 2.7.1.25). Genes: cysC (APS56_05395, A0A0P0D7A7)
  adenosine 5'-phosphosulfate + ATP = 3'-phosphoadenylyl sulfate + ADP + H(+) [RHEA:24152]

Pathway: hydrogen sulfide biosynthesis (sulfur metabolism) in Pseudalgibacter alginicilyticus.
